# Maprotiline Action Pathway (SMP0126344)

Organism: Homo sapiens
Category: Metabolite Pathway / Drug Action

## Description
Maprotiline is an antidepressant used to treat depressive illness, major depressive disorder, bipolar disorder, and anxiety associated with depression. This tetracyclic molecule strongly inhibits neuronal norepinephrine reuptake in the brain and peripheral tissues. It differs from tricyclic antidepressants (TCAs) in that it does not appear to block serotonin reuptake. Maprotiline exerts its antidepressant action by inhibiting the presynaptic uptake of catecholamines, thereby increasing their concentration at the synapses of the brain. Maprotiline acts as an antagonist at central presynaptic α2-adrenergic inhibitory autoreceptors and hetero-receptors, an action that is postulated to result in an increase in central noradrenergic and serotonergic activity. Maprotiline also inhibits the amine transporter, it causes delaying of the reuptake of noradrenaline and norepinephrine into neurons. This drug is administered as an oral tablets.

## Reactions among these elements
1. L-Tyrosine => L-Dopa; catalyst: Tyrosine 3-monooxygenase (TH)
2. L-Dopa => Dopamine + Carbon dioxide; catalyst: Aromatic-L-amino-acid decarboxylase (DDC)
3. Dopamine + Ascorbic acid + Oxygen => Norepinephrine + Dehydroascorbic acid + Water; catalyst: Dopamine beta-hydroxylase (DBH)

## Proteins
Alpha-1A adrenergic receptor (ADRA1A, P35348); Beta-1 adrenergic receptor (ADRB1, P08588); Beta-2 adrenergic receptor (ADRB2, P07550); Sodium-dependent noradrenaline transporter (SLC6A2, P23975); Synaptic vesicular amine transporter (SLC18A2, Q05940); Voltage-dependent P/Q-type calcium channel subunit alpha-1A (CACNA1A, O00555); Voltage-dependent L-type calcium channel subunit beta-1 (CACNB1, Q02641); Voltage-dependent calcium channel subunit alpha-2/delta-2 (CACNA2D2, Q9NY47); Aromatic-L-amino-acid decarboxylase (DDC, P20711); Dopamine beta-hydroxylase (DBH, P09172); Tyrosine 3-monooxygenase (TH, P07101)

## Compounds and other labels in the diagram
Ascorbic acid; Calcium; Carbon dioxide; Copper; Dehydroascorbic acid; Dihydrobiopterin; Dopamine; L-Dopa; L-Tyrosine; Maprotiline; Norepinephrine; Oxygen; Pyridoxal 5'-phosphate; Pyrroloquinoline quinone; Tetrahydrobiopterin; Water

## References
PMID 29126136, PMID 17068778, PMID 12573515, PMID 20141432, PMID 17984940, PMID 15378668, PMID 2590185, PMID 1612608, PMID 1540578, PMID 10490716, PMID 15164053, PMID 3443096, PMID 2887169, PMID 2882428, PMID 2888085